Organism: Mycobacterium vicinigordonae. Proteins placed by automatic annotation (unreviewed entries).

Sub-pathway: succinyl-CoA from 2-oxoglutarate (dehydrogenase route)
Step 1 of 1: dihydrolipoyllysine-residue succinyltransferase (EC 2.3.1.61); oxoglutarate dehydrogenase (succinyl-transferring) (EC 1.2.4.2); 2-hydroxy-3-oxoadipate synthase (EC 2.2.1.5); 2-oxoglutarate decarboxylase (EC 4.1.1.71). Genes: H0P51_20995 (A0A7D6E3S8)
  N(6)-[(R)-dihydrolipoyl]-L-lysyl-[protein] + succinyl-CoA = N(6)-[(R)-S(8)-succinyldihydrolipoyl]-L-lysyl-[protein] + CoA [RHEA:15213]
  N(6)-[(R)-lipoyl]-L-lysyl-[protein] + 2-oxoglutarate + H(+) = N(6)-[(R)-S(8)-succinyldihydrolipoyl]-L-lysyl-[protein] + CO2 [RHEA:12188]
  glyoxylate + 2-oxoglutarate + H(+) = 2-hydroxy-3-oxoadipate + CO2 [RHEA:14341]
  2-oxoglutarate + H(+) = succinate semialdehyde + CO2 [RHEA:10524]

Sub-pathway: succinate from succinyl-CoA (ligase route)
Step 1 of 1: succinate--CoA ligase (ADP-forming) (EC 6.2.1.5); succinate--CoA ligase (GDP-forming) (EC 6.2.1.4). Genes: sucD (H0P51_23370, A0A7D6DWN0), sucC (H0P51_23375, A0A7D6DX07)
  succinate + ATP + CoA = succinyl-CoA + ADP + phosphate [RHEA:17661]
  GTP + succinate + CoA = succinyl-CoA + GDP + phosphate [RHEA:22120]

Sub-pathway: fumarate from succinate (eukaryal route)
Step 1 of 1: succinate dehydrogenase (EC 1.3.5.1). Genes: H0P51_05990 (A0A7D6DZH8)
  a quinone + succinate = fumarate + a quinol [RHEA:40523]

Sub-pathway: (S)-malate from fumarate
Step 1 of 1: fumarate hydratase (EC 4.2.1.2). Genes: fumC (H0P51_22270, A0A7D6E1K6)
  (S)-malate = fumarate + H2O [RHEA:12460]

Sub-pathway: oxaloacetate from (S)-malate (quinone route)
Step 1 of 1: malate dehydrogenase (quinone) (EC 1.1.5.4). Genes: mqo (H0P51_10495, A0A7D6E4X9)
  (S)-malate + a quinone = a quinol + oxaloacetate [RHEA:46012]

Sub-pathway: isocitrate from oxaloacetate
Step 1 of 2: citrate synthase (unknown stereospecificity) (EC 2.3.3.16); citrate (Si)-synthase (EC 2.3.3.1). Genes: H0P51_22085 (A0A7D6HN86), H0P51_23770 (A0A7D6I7T9)
  oxaloacetate + acetyl-CoA + H2O = citrate + CoA + H(+) [RHEA:16845]
Step 2 of 2: aconitate hydratase (EC 4.2.1.3); 2-methylisocitrate dehydratase (EC 4.2.1.99). Genes: acnA (H0P51_12370, A0A7D6E101)
  citrate = D-threo-isocitrate [RHEA:10336]
  (2S,3R)-3-hydroxybutane-1,2,3-tricarboxylate = 2-methyl-cis-aconitate + H2O [RHEA:17941]

Not placed at a step:
Other members. Genes: H0P51_23795 (A0A7D6E069)

Pathway: tricarboxylic acid cycle (carbohydrate metabolism) in Mycobacterium vicinigordonae.
